A KEGG organism pathway
Organism: Luteibacter sp. E-22 (Prokaryotes > Bacteria > other Gammaproteobacteria > Luteibacter)
Genes are placed on KEGG's reference pathway by orthology. The organism may not use every step.
Only part of this genome's gene assignments is listed here.

Reactions:
L-Glutamine => Carbamoyl phosphate. 2 ATP + L-Glutamine + HCO3- + H2O <=> 2 ADP + Orthophosphate + L-Glutamate + Carbamoyl phosphate (R00575, EC 6.3.5.5). Catalysed by carbamoyl-phosphate synthase large subunit: carB (ACN9M2_12225).
L-Glutamine => Ammonia. L-Glutamine + H2O <=> L-Glutamate + Ammonia (R00256, EC 6.3.5.5). Catalysed by carbamoyl-phosphate synthase large subunit: carB.

This pathway is Arginine biosynthesis - Luteibacter sp. E-22.
KEGG pathway luz00220
Class: Metabolism > Amino acid metabolism
